Pathway: Glyoxylate and dicarboxylate metabolism - Candidatus Azoamicus ciliaticola
KEGG pathway acil00630
Organism: Candidatus Azoamicus ciliaticola (Prokaryotes > Bacteria > other Gammaproteobacteria > Azoamicus)
The steps and any description are KEGG's general ones. This genome's genes are matched to them by orthology.
Only part of this genome's gene assignments is listed here.
Class: Metabolism > Carbohydrate metabolism

Reactions
  (S)-Malate <=> Oxaloacetate. (S)-Malate + NAD+ <=> Oxaloacetate + NADH + H+ (R00342, EC 1.1.1.37). Catalysed by malate dehydrogenase: mdh (ESZ_00034).
